Protein homeostasis > ubiquitin-proteasome system > N-degron pathways > Pro/N-degron pathway > GID ubiquitination complex > component GID7
Oryza sativa Kitaake, MapMan bin assignment (PLAZA 5.0)

Identifier: 19.2.1.3.1.7
Parent bin: Protein homeostasis > ubiquitin-proteasome system > N-degron pathways > Pro/N-degron pathway > GID ubiquitination complex

Genes assigned to this bin (2):
- OsKitaake02g131600
- OsKitaake10g125000
